Sulfate assimilation in Amazona guildingii

Class: Sulfur metabolism. Proteins placed by automatic annotation (unreviewed entries).

Other members. Genes: Papss2 (AMAGUI_R08629, A0A7L0LZ22), Papss1 (AMAGUI_R02716, A0A7L0MBF1)
